AGORA2 Eubacterium desmolans ATCC 43058: Folate metabolism
Organism: Eubacterium desmolans ATCC 43058
15 reactions and 11 genes.

- 7,8-dihydroneopterin 3-triphosphate(4-) + 3 H2O → Dihydroneopterin + 2 H+ + 3 phosphate in the cytosol. alkaline phosphatase (Dihydroneopterin) (EC 3.1.3.1), encoded by g.241166.CDS.2293 or g.241166.CDS.1319.
- meso-2,6-Diaminoheptanedioate + H2O + NADP+ ⇌ H+ + L-2-Amino-6-oxopimelate + NADPH + Ammonium in the cytosol. Meso-diaminopimelate D-dehydrogenase (EC 1.4.1.16), encoded by g.241166.CDS.395.
- ATP + Dihydropteroate + L-glutamate → ADP + 7,8-Dihydrofolate + H+ + phosphate in the cytosol. dihydrofolate synthase (EC 6.3.2.12), encoded by g.241166.CDS.1974 and g.241166.CDS.1974.
- 7,8-Dihydrofolate + NADP+ ⇌ Folate + NADPH in the cytosol. dihydrofolate reductase (EC 1.5.1.3), encoded by g.241166.CDS.172.
- 7,8-Dihydrofolate + H+ + NADPH ⇌ NADP+ + 5,6,7,8-Tetrahydrofolate in the cytosol. Dihydrofolate Reductase (EC 1.5.1.3), encoded by g.241166.CDS.172.
- ATP + L-glutamate + 5,6,7,8-Tetrahydrofolate → ADP + H+ + phosphate + Tetrahydrofolyl-[Glu](2) in the cytosol. TetrahydrofolateL-glutamate gamma-ligase (ADP-forming) (EC 6.3.2.17), encoded by g.241166.CDS.1974 and g.241166.CDS.1974.
- ATP + Formate + 5,6,7,8-Tetrahydrofolate → 10-Formyltetrahydrofolate + ADP + phosphate in the cytosol. Formate-Tetrahydrofolate Ligase (EC 6.3.2.17), encoded by g.241166.CDS.1098.
- 10-Formyltetrahydrofolate + ATP + 4 L-glutamate → 10-formyltetrahydrofolate-[Glu](5) + ADP + 3 H2O + H+ + phosphate in the cytosol. Folylpolyglutamate Synthetase (10Fthf) (EC 6.3.2.17), encoded by g.241166.CDS.1974 and g.241166.CDS.1974.
- H2O + 5,10-Methenyltetrahydrofolate ⇌ 10-Formyltetrahydrofolate + H+ in the cytosol. Methenyltetrahydrofolate Cyclohydrolase (EC 3.5.4.9), encoded by g.241166.CDS.1098 or (g.241166.CDS.1860 and g.241166.CDS.1860).
- 5-Formiminotetrahydrofolate + L-glutamate ⇌ N-Formimidoyl-L-glutamate + H+ + 5,6,7,8-Tetrahydrofolate in the cytosol. Glutamate formiminotransferase (EC 2.1.2.5) @ Glutamate formyltransferase, encoded by g.241166.CDS.155.
- Glycine + NAD+ + 5,6,7,8-Tetrahydrofolate → CO2 + 5,10-Methylenetetrahydrofolate + NADH + Ammonium in the cytosol. Glycine Cleavage System (EC 2.1.2.10), encoded by g.241166.CDS.1729.
- 5-Methyltetrahydrofolate + NADP+ ⇌ 2 H+ + 5,10-Methylenetetrahydrofolate + NADPH in the cytosol. methylenetetrahydrofolate reductase NADPH2 (EC 1.5.1.20), encoded by g.241166.CDS.1305.
- 5,10-Methylenetetrahydrofolate + NADP+ ⇌ 5,10-Methenyltetrahydrofolate + NADPH in the cytosol. Methylenetetrahydrofolate Dehydrogenase (NADP) (EC 1.5.1.5), encoded by g.241166.CDS.1860 and g.241166.CDS.1860.
- 5-formyltetrahydrofolate(2-) + H+ ⇌ H2O + 5,10-Methenyltetrahydrofolate in the cytosol. aminomethyltransferase, encoded by g.241166.CDS.1729.
- 5-formyltetrahydrofolate(2-) + ATP → ADP + 5,10-Methenyltetrahydrofolate + phosphate in the cytosol. 5-Formethyltetrahydrofolate Cyclo-Ligase (EC 6.3.3.2), encoded by g.241166.CDS.633.

Genes: g.241166.CDS.2293, g.241166.CDS.1319, g.241166.CDS.395, g.241166.CDS.172, g.241166.CDS.1974, g.241166.CDS.1729, g.241166.CDS.633, g.241166.CDS.1098, g.241166.CDS.155, g.241166.CDS.1305, g.241166.CDS.1860